Organism: Setaria viridis
Source: MapMan bin assignment (PLAZA 5.0)

Genes assigned to this bin (3):
- LOC117852973 (D-3-phosphoglycerate dehydrogenase 3, chloroplastic)
- LOC117859838 (D-3-phosphoglycerate dehydrogenase 3, chloroplastic)
- LOC117863467 (D-3-phosphoglycerate dehydrogenase 3, chloroplastic)

MapMan bin: Amino acid metabolism > biosynthesis > serine family > non-photorespiratory serine > phosphoglycerate dehydrogenase
Identifier: 4.1.4.1.1
Parent bin: Amino acid metabolism > biosynthesis > serine family > non-photorespiratory serine
